Glycoside Hydrolase family GH51_9
=================================

CAZy family.
Activities in Family: : α-1,2-L-arabinofuranosidase (EC 3.2.1.-); α-1,3-L-arabinofuranosidase (EC 3.2.1.-); α-L-arabinopyranosidase (EC 3.2.1.-); Arabinoxylan exo-α-1,3-L-arabinofuranosidase (EC 3.2.1.-); Xylan β-1,4-xylosidase (EC 3.2.1.37); Endo-β-1,4-glucanase (EC 3.2.1.4); α-L-fucosidase (EC 3.2.1.51); α-L-arabinofuranosidase (EC 3.2.1.55); Endo-β-1,3(4)-glucanase / lichenase-laminarinase (EC 3.2.1.6); Endo-β-1,4-xylanase (EC 3.2.1.8); Cellobiohydrolase (EC 3.2.1.91);
Activities in Sub Family: No known activity in this subfamily.
Mechanism: Retaining e
Clan: GH-A
3D Structure Status: ( β / α ) 8 barrel
Catalytic Nucleophile/Base: Glu (experimental)
Catalytic Proton Donor: Glu (experimental)
Note: Subfamiles established in (Hornung and Terrapon, 2024) [PMID:37585436]